EMBL GEMs Streptomyces katrae S3: Anaplerotic Reactions
Organism: Streptomyces katrae S3
7 reactions and 9 genes.
The model file names no subsystems; reactions are grouped by the subsystem or pathway that their identifiers have in BiGG, VMH, KEGG or MetaCyc, so a group may be only a fragment of its pathway.

reaction | equation | compartment | EC | gene rule | PMID
Malate synthase | Acetyl-CoA + Glyoxylate + H2O -> CoA + H+ + L-Malate | cytosol | 2.3.3.9 | WP_079430433.1 | -
Malic enzyme (NAD) | L-Malate + NAD+ -> CO2 + NADH + Pyruvate | cytosol | 1.1.1.39 | WP_079429730.1 | -
Malic enzyme (NADP) | L-Malate + NADP+ -> CO2 + NADPH + Pyruvate | cytosol | 1.1.1.40 | WP_079427386.1 or WP_079429730.1 | -
Inorganic diphosphatase | H2O + Diphosphate -> H+ + 2 Phosphate | cytosol | 3.6.1.1 | WP_079423480.1 or WP_079427604.1 or WP_079427950.1 or WP_079431792.1 | -
Inorganic triphosphatase | H2O + Inorganic triphosphate -> H+ + Phosphate + Diphosphate | cytosol | 3.6.1.25 | WP_079423480.1 or WP_079427950.1 | -
Phosphoenolpyruvate carboxylase | CO2 + H2O + Phosphoenolpyruvate -> H+ + Oxaloacetate + Phosphate | cytosol | 4.1.1.31 | WP_079427653.1 | -
Phosphoenolpyruvate carboxykinase | ATP + Oxaloacetate -> ADP + CO2 + Phosphoenolpyruvate | cytosol | 4.1.1.49 | WP_079429487.1 | -